Peptidoglycan biosynthesis - Aminipila luticellarii
KEGG pathway amij00550
Organism: Aminipila luticellarii (Prokaryotes > Bacteria > Clostridia > Aminipila)
The steps and any description are KEGG's general ones. This genome's genes are matched to them by orthology.
Class: Metabolism > Glycan biosynthesis and metabolism

Reactions
  UDP-N-acetyl-alpha-D-glucosamine => UDP-N-acetyl-3-(1-carboxyvinyl)-D-glucosamine. Phosphoenolpyruvate + UDP-N-acetyl-alpha-D-glucosamine <=> UDP-N-acetyl-3-(1-carboxyvinyl)-D-glucosamine + Orthophosphate (R00660, EC 2.5.1.7). Catalysed by UDP-N-acetylglucosamine 1-carboxyvinyltransferase: murA (EQM06_02185), murA (EQM06_08795).
  UDP-N-acetyl-3-(1-carboxyvinyl)-D-glucosamine => UDP-N-acetylmuramate. UDP-N-acetylmuramate + NAD+ <=> UDP-N-acetyl-3-(1-carboxyvinyl)-D-glucosamine + NADH + H+ (R03191, EC 1.3.1.98). Catalysed by UDP-N-acetylmuramate dehydrogenase: murB (EQM06_04525).
  UDP-N-acetylmuramate => UDP-N-acetylmuramoyl-L-alanine. ATP + UDP-N-acetylmuramate + L-Alanine <=> ADP + Orthophosphate + UDP-N-acetylmuramoyl-L-alanine (R03193, EC 6.3.2.8). Catalysed by UDP-N-acetylmuramate--alanine ligase: EQM06_04310.
  UDP-N-acetylmuramoyl-L-alanine => UDP-N-acetylmuramoyl-L-alanyl-D-glutamate. ATP + UDP-N-acetylmuramoyl-L-alanine + D-Glutamate <=> ADP + Orthophosphate + UDP-N-acetylmuramoyl-L-alanyl-D-glutamate (R02783, EC 6.3.2.9). Catalysed by UDP-N-acetylmuramoylalanine--D-glutamate ligase: EQM06_08810.
  UDP-N-acetylmuramoyl-L-alanyl-gamma-D-glutamyl-L-lysine + D-Alanyl-D-alanine => UDPMurNAc(oyl-L-Ala-D-gamma-Glu-L-Lys-D-Ala-D-Ala). ATP + UDP-N-acetylmuramoyl-L-alanyl-gamma-D-glutamyl-L-lysine + D-Alanyl-D-alanine <=> ADP + Orthophosphate + UDPMurNAc(oyl-L-Ala-D-gamma-Glu-L-Lys-D-Ala-D-Ala) (R04573, EC 6.3.2.10). Catalysed by UDP-N-acetylmuramoyl-tripeptide--D-alanyl-D-alanine ligase: EQM06_08820.
  UDPMurNAc(oyl-L-Ala-D-gamma-Glu-L-Lys-D-Ala-D-Ala) + di-trans,poly-cis-Undecaprenyl phosphate => MurAc(oyl-L-Ala-D-gamma-Glu-L-Lys-D-Ala-D-Ala)-diphospho-undecaprenol. UDPMurNAc(oyl-L-Ala-D-gamma-Glu-L-Lys-D-Ala-D-Ala) + di-trans,poly-cis-Undecaprenyl phosphate <=> UMP + MurAc(oyl-L-Ala-D-gamma-Glu-L-Lys-D-Ala-D-Ala)-diphospho-undecaprenol (R05629, EC 2.7.8.13). Catalysed by phospho-N-acetylmuramoyl-pentapeptide-transferase: EQM06_08815.
  MurAc(oyl-L-Ala-D-gamma-Glu-L-Lys-D-Ala-D-Ala)-diphospho-undecaprenol => Undecaprenyl-diphospho-N-acetylmuramoyl-(N-acetylglucosamine)-L-alanyl-gamma-D-glutamyl-L-lysyl-D-alanyl-D-alanine. MurAc(oyl-L-Ala-D-gamma-Glu-L-Lys-D-Ala-D-Ala)-diphospho-undecaprenol + UDP-N-acetyl-alpha-D-glucosamine <=> Undecaprenyl-diphospho-N-acetylmuramoyl-(N-acetylglucosamine)-L-alanyl-gamma-D-glutamyl-L-lysyl-D-alanyl-D-alanine + UDP (R05662, EC 2.4.1.227). Catalysed by UDP-N-acetylglucosamine--N-acetylmuramyl-(pentapeptide) pyrophosphoryl-undecaprenol N-acetylglucosamine transferase: murG (EQM06_08800).
  UDP-N-acetylmuramoyl-L-alanyl-D-glutamate => UDP-N-acetylmuramoyl-L-alanyl-gamma-D-glutamyl-meso-2,6-diaminopimelate. ATP + UDP-N-acetylmuramoyl-L-alanyl-D-glutamate + meso-2,6-Diaminoheptanedioate <=> ADP + Orthophosphate + UDP-N-acetylmuramoyl-L-alanyl-gamma-D-glutamyl-meso-2,6-diaminopimelate (R02788, EC 6.3.2.13). Catalysed by UDP-N-acetylmuramoyl-L-alanyl-D-glutamate--2,6-diaminopimelate ligase: EQM06_08825.
  UDP-N-acetylmuramoyl-L-alanyl-gamma-D-glutamyl-meso-2,6-diaminopimelate + D-Alanyl-D-alanine => UDP-N-acetylmuramoyl-L-alanyl-D-glutamyl-6-carboxy-L-lysyl-D-alanyl-D-alanine. ATP + UDP-N-acetylmuramoyl-L-alanyl-gamma-D-glutamyl-meso-2,6-diaminopimelate + D-Alanyl-D-alanine <=> ADP + Orthophosphate + UDP-N-acetylmuramoyl-L-alanyl-D-glutamyl-6-carboxy-L-lysyl-D-alanyl-D-alanine (R04617, EC 6.3.2.10). Catalysed by UDP-N-acetylmuramoyl-tripeptide--D-alanyl-D-alanine ligase: EQM06_08820.
  UDP-N-acetylmuramoyl-L-alanyl-D-glutamyl-6-carboxy-L-lysyl-D-alanyl-D-alanine + di-trans,poly-cis-Undecaprenyl phosphate => Undecaprenyl-diphospho-N-acetylmuramoyl-L-alanyl-D-glutamyl-meso-2,6-diaminopimeloyl-D-alanyl-D-alanine. UDP-N-acetylmuramoyl-L-alanyl-D-glutamyl-6-carboxy-L-lysyl-D-alanyl-D-alanine + di-trans,poly-cis-Undecaprenyl phosphate <=> UMP + Undecaprenyl-diphospho-N-acetylmuramoyl-L-alanyl-D-glutamyl-meso-2,6-diaminopimeloyl-D-alanyl-D-alanine (R05630, EC 2.7.8.13). Catalysed by phospho-N-acetylmuramoyl-pentapeptide-transferase: EQM06_08815.
  Undecaprenyl-diphospho-N-acetylmuramoyl-L-alanyl-D-glutamyl-meso-2,6-diaminopimeloyl-D-alanyl-D-alanine => Undecaprenyl-diphospho-N-acetylmuramoyl-(N-acetylglucosamine)-L-alanyl-D-glutamyl-meso-2,6-diaminopimeloyl-D-alanyl-D-alanine. Undecaprenyl-diphospho-N-acetylmuramoyl-L-alanyl-D-glutamyl-meso-2,6-diaminopimeloyl-D-alanyl-D-alanine + UDP-N-acetyl-alpha-D-glucosamine <=> Undecaprenyl-diphospho-N-acetylmuramoyl-(N-acetylglucosamine)-L-alanyl-D-glutamyl-meso-2,6-diaminopimeloyl-D-alanyl-D-alanine + UDP (R05032, EC 2.4.1.227). Catalysed by UDP-N-acetylglucosamine--N-acetylmuramyl-(pentapeptide) pyrophosphoryl-undecaprenol N-acetylglucosamine transferase: murG.
  UDP-N-acetyl-3-(1-carboxyvinyl)-D-glucosamine => UDP-N-acetylmuramate. UDP-N-acetylmuramate + NADP+ <=> UDP-N-acetyl-3-(1-carboxyvinyl)-D-glucosamine + NADPH + H+ (R03192, EC 1.3.1.98). Catalysed by UDP-N-acetylmuramate dehydrogenase: murB.
  D-Alanine <=> D-Alanyl-D-alanine. ATP + 2 D-Alanine <=> ADP + Orthophosphate + D-Alanyl-D-alanine (R01150, EC 6.3.2.4). Catalysed by D-alanine-D-alanine ligase: EQM06_00820.
  trans,trans-Farnesyl diphosphate => di-trans,poly-cis-Undecaprenyl diphosphate. trans,trans-Farnesyl diphosphate + 8 Isopentenyl diphosphate <=> di-trans,poly-cis-Undecaprenyl diphosphate + 8 Diphosphate (R06447, EC 2.5.1.31). Catalysed by undecaprenyl diphosphate synthase: EQM06_04620, EQM06_07740.
  di-trans,poly-cis-Undecaprenyl diphosphate => di-trans,poly-cis-Undecaprenyl phosphate. di-trans,poly-cis-Undecaprenyl diphosphate + H2O <=> di-trans,poly-cis-Undecaprenyl phosphate + Orthophosphate (R05627, EC 3.6.1.27). Catalysed by undecaprenyl-diphosphatase: EQM06_06595.

Other genes on the map
  EQM06_07195: hypothetical protein [K05366; EC 2.4.99.28, 3.4.16.4]
  EQM06_04270: FHA domain-containing protein [K03588; EC 2.4.99.28]
  ftsW (EQM06_08805): putative lipid II flippase FtsW [K03588; EC 2.4.99.28]
  rodA (EQM06_07300): rod shape-determining protein RodA [K05837; EC 2.4.99.28]
  EQM06_07310: hypothetical protein [K05515; EC 3.4.16.4]
  EQM06_08830: PASTA domain-containing protein [K08384]
  EQM06_04265: penicillin-binding protein [K05364]
  EQM06_01380: D-alanyl-D-alanine carboxypeptidase [K07258; EC 3.4.16.4]
  EQM06_02875: D-alanyl-D-alanine carboxypeptidase [K07258; EC 3.4.16.4]
  EQM06_07065: D-alanyl-D-alanine carboxypeptidase [K07258; EC 3.4.16.4]
  EQM06_11910: D-alanyl-D-alanine carboxypeptidase [K07258; EC 3.4.16.4]
  EQM06_10665: D-alanyl-D-alanine carboxypeptidase family protein [K07260; EC 3.4.17.14]
